A KEGG organism pathway
Organism: Eupeodes corollae (Eukaryotes > Animals > Insects > Diptera)
Projected from a reference pathway through KEGG orthologs, so not all of it need apply to this organism.

## Interactions and regulation (reference wiring, genes placed by orthology)
  aos inhibits Egfr.
  Egfr activates drk.
  129946571 [RHO] acts indirectly on Egfr.
  Sos binds drk.
  Ras85D binds drk.
  Ras85D activates 129939619 [BRAF].
  129939619 [BRAF] phosphorylates Dsor1.
  Dsor1 phosphorylates rl.
  rl inhibits aop and Cf2.

## Genes
  Egfr (129952338): epidermal growth factor receptor isoform X1 [K04361; EC 2.7.10.1]
  drk (129938362): growth factor receptor-bound protein 2 [K04364]
  Sos (129949765): protein son of sevenless isoform X1 [K03099]
  Ras85D (129938974): ras-like protein 1 [K07827]
  129939619: raf homolog serine/threonine-protein kinase Raf isoform X1 [K04365; EC 2.7.11.1]
  Dsor1 (129947540): dual specificity mitogen-activated protein kinase kinase dSOR1 isoform X1 [K04368; EC 2.7.12.2]
  rl (129948977): mitogen-activated protein kinase ERK-A [K04371; EC 2.7.11.24]
  aop (129949146): ets DNA-binding protein pokkuri [K03211]
  Cf2 (129951466): chorion transcription factor Cf2 isoform X1 [K02215]
  129946571: protein rhomboid [K23461; EC 3.4.21.105]
  br (129944673): broad-complex core protein isoform X1 [K02174]
  aos (129948298): protein giant-lens [K02104]
  N (129944053): neurogenic locus Notch protein [K02599]
  129944150: beta-1,4-mannosyltransferase egh [K02359; EC 2.4.1.-]
  129941637: beta-1,3-galactosyltransferase brn [K02175; EC 2.4.1.62, 2.4.1.-]
  129946576: cytoplasmic polyadenylation element-binding protein 1-like [K02602]
  129945365: protein argonaute-3 [K02156]
  aub (129949196): protein aubergine [K02156]
  piwi (129950916): protein piwi [K02156]
  sqd (129942472): RNA-binding protein squid isoform X1 [K03102]
  129948884: CUGBP Elav-like family member 2 isoform X1 [K02177]
  spir (129949022): protein spire isoform X1 [K02098]

Name of this pathway: Dorso-ventral axis formation - Eupeodes corollae
KEGG pathway ecoe04320
Class: Organismal Systems > Development and regeneration
